Extension of Telomeres

Organism: Bos taurus
Source: Reactome R-BTA-180786

Inferred computationally, by protein orthology, from the curated human pathway; names of forms and residue numbers follow that pathway's proteins.

Evidence (PubMed): 15189140

Parent pathway: Telomere Maintenance
Child pathways:
- Telomere Extension By Telomerase (followed by: Telomere C-strand (Lagging Strand) Synthesis)
- Telomere C-strand (Lagging Strand) Synthesis

Genes (sub-pathways included) (49): A0A3Q1M1J8, ACD, ANKRD28, BLM, CCNA1, CCNA2, CDK2, CHTF18, CHTF8, CTC1, DKC1, DNA2, DSCC1, FEN1, LIG1, NHP2, NOP10, PCNA, PIF1, POLA1, POLA2, POLD1, POLD2, POLD3, POLD4, POT1, PPP6C, PPP6R3, PRIM1, PRIM2, RFC1, RFC2, RFC3, RFC4, RFC5, RPA1, RPA2, RPA3, RTEL1, SHQ1, STN1, TEN1, TERF1, TERF2, TERF2IP, TERT, TINF2, WRAP53, WRN